A KEGG organism pathway
Organism: Chania multitudinisentens (Prokaryotes > Bacteria > Enterobacteria > Chania)
Projected from a reference pathway through KEGG orthologs, so not all of it need apply to this organism.

Reaction sequence 1:
(1) Choline => Betaine aldehyde. Choline + Acceptor <=> Betaine aldehyde + Reduced acceptor (R01025, EC 1.1.99.1). Catalysed by choline dehydrogenase: Z042_24805.
(2) Betaine aldehyde => Betaine. Betaine aldehyde + NAD+ + H2O <=> Betaine + NADH + 2 H+ (R02565, EC 1.2.1.8). Catalysed by betaine-aldehyde dehydrogenase: Z042_24800. Alternatively: Betaine aldehyde + NADP+ + H2O <=> Betaine + NADPH + 2 H+ (R02566, EC 1.2.1.8). Catalysed by betaine-aldehyde dehydrogenase: Z042_24800.

Reaction sequence 2:
(1) L-Serine + L-Homocysteine => L-Cystathionine. L-Serine + L-Homocysteine <=> L-Cystathionine + H2O (R01290, EC 4.2.1.22). Catalysed by cystathionine beta-synthase: Z042_01090.
(2) L-Cystathionine => L-Cysteine. L-Cystathionine + H2O <=> L-Cysteine + Ammonia + 2-Oxobutanoate (R01001, EC 4.4.1.1). Catalysed by cystathionine gamma-lyase: Z042_12310.

Reaction sequence 3 (genes listed for only part of it):
(1) Tetrahydrofolate <=> 5,10-Methylenetetrahydrofolate. 5,10-Methylenetetrahydrofolate + Glycine + H2O <=> Tetrahydrofolate + L-Serine (R00945, EC 2.1.2.1). Catalysed by glycine hydroxymethyltransferase: Z042_05110.
(2) 5,10-Methylenetetrahydrofolate <=> 5,10-Methenyltetrahydrofolate. 5,10-Methylenetetrahydrofolate + NADP+ <=> 5,10-Methenyltetrahydrofolate + NADPH (R01220, EC 1.5.1.5). Catalysed by methylenetetrahydrofolate dehydrogenase (NADP+) / methenyltetrahydrofolate cyclohydrolase: Z042_19255.
(3) 5,10-Methenyltetrahydrofolate <=> 10-Formyltetrahydrofolate. 5,10-Methenyltetrahydrofolate + H2O <=> 10-Formyltetrahydrofolate + H+ (R01655, EC 3.5.4.9). Catalysed by methylenetetrahydrofolate dehydrogenase (NADP+) / methenyltetrahydrofolate cyclohydrolase: Z042_19255.
(4) 10-Formyltetrahydrofolate <=> Tetrahydrofolate. Reaction R00943. No gene is listed for this step.

Further reactions:
L-Methionine => S-Adenosyl-L-methionine. Orthophosphate + Diphosphate + S-Adenosyl-L-methionine <=> ATP + L-Methionine + H2O (R00177, EC 2.5.1.6). Catalysed by S-adenosylmethionine synthetase: Z042_07035.
5-Methyltetrahydrofolate <=> Tetrahydrofolate. 5-Methyltetrahydrofolate + L-Homocysteine <=> Tetrahydrofolate + L-Methionine (R00946, EC 2.1.1.13). Catalysed by 5-methyltetrahydrofolate--homocysteine methyltransferase: metH (Z042_09725).
Tetrahydrofolate <=> 5,10-Methylenetetrahydrofolate. [Protein]-S8-aminomethyldihydrolipoyllysine + Tetrahydrofolate <=> Dihydrolipoylprotein + 5,10-Methylenetetrahydrofolate + Ammonia (R04125, EC 2.1.2.10). Catalysed by glycine cleavage system T protein (aminomethyltransferase): gcvT (Z042_06655).
5,10-Methylenetetrahydrofolate <=> Dihydrofolate. dUMP + 5,10-Methylenetetrahydrofolate <=> Dihydrofolate + dTMP (R02101, EC 2.1.1.45). Catalysed by thymidylate synthase: Z042_06175.
Dihydrofolate <=> Tetrahydrofolate. Tetrahydrofolate + NAD+ <=> Dihydrofolate + NADH + H+ (R00936, EC 1.5.1.3). Catalysed by dihydrofolate reductase: folA (Z042_17170); dihydromonapterin reductase / dihydrofolate reductase: Z042_25145.
Dihydrofolate <=> Tetrahydrofolate. Tetrahydrofolate + NADP+ <=> Dihydrofolate + NADPH + H+ (R00939, EC 1.5.1.3). Catalysed by dihydrofolate reductase: folA; dihydromonapterin reductase / dihydrofolate reductase: Z042_25145.
5,10-Methylenetetrahydrofolate => 5-Methyltetrahydrofolate. 5-Methyltetrahydrofolate + NAD+ <=> 5,10-Methylenetetrahydrofolate + NADH + H+ (R07168, EC 1.5.1.54). Catalysed by methylenetetrahydrofolate reductase (NADH): metF (Z042_11205).
5,10-Methenyltetrahydrofolate => Folinic acid. Folinic acid <=> 5,10-Methenyltetrahydrofolate + H2O (R02300, EC 2.1.2.10). Catalysed by glycine cleavage system T protein (aminomethyltransferase): gcvT.
Folinic acid => 5,10-Methenyltetrahydrofolate. ATP + Folinic acid + H+ <=> ADP + Orthophosphate + 5,10-Methenyltetrahydrofolate (R02301, EC 6.3.3.2). Catalysed by 5-formyltetrahydrofolate cyclo-ligase: Z042_06730.
5,10-Methenyltetrahydrofolate => Tetrahydrofolate. 5'-Phosphoribosylglycinamide + 5,10-Methenyltetrahydrofolate + H2O <=> 5'-Phosphoribosyl-N-formylglycinamide + Tetrahydrofolate (R04326, EC 2.1.2.2). Catalysed by phosphoribosylglycinamide formyltransferase 1: purN (Z042_04690).
10-Formyltetrahydrofolate => Tetrahydrofolate. 10-Formyltetrahydrofolate + H2O <=> Formate + Tetrahydrofolate (R00944, EC 3.5.1.10). Catalysed by formyltetrahydrofolate deformylase: Z042_00460.
10-Formyltetrahydrofolate <=> Tetrahydrofolate. 10-Formyltetrahydrofolate + 5'-Phosphoribosylglycinamide <=> Tetrahydrofolate + 5'-Phosphoribosyl-N-formylglycinamide (R04325, EC 2.1.2.2). Catalysed by phosphoribosylglycinamide formyltransferase 1: purN.
10-Formyltetrahydrofolate <=> Tetrahydrofolate. 10-Formyltetrahydrofolate + 1-(5'-Phosphoribosyl)-5-amino-4-imidazolecarboxamide <=> Tetrahydrofolate + 1-(5'-Phosphoribosyl)-5-formamido-4-imidazolecarboxamide (R04560, EC 2.1.2.3). Catalysed by phosphoribosylaminoimidazolecarboxamide formyltransferase / IMP cyclohydrolase: purH (Z042_11025).
Folate => Tetrahydrofolate. Tetrahydrofolate + 2 NAD+ <=> Folate + 2 NADH + 2 H+ (R00937, EC 1.5.1.3). Catalysed by dihydrofolate reductase: folA.
Folate => Tetrahydrofolate. Tetrahydrofolate + 2 NADP+ <=> Folate + 2 NADPH + 2 H+ (R00940, EC 1.5.1.3). Catalysed by dihydrofolate reductase: folA.
Folate <=> Dihydrofolate. Dihydrofolate + NAD+ <=> Folate + NADH + H+ (R02235, EC 1.5.1.3). Catalysed by dihydrofolate reductase: folA.
Folate <=> Dihydrofolate. Dihydrofolate + NADP+ <=> Folate + NADPH + H+ (R02236, EC 1.5.1.3). Catalysed by dihydrofolate reductase: folA.

Other genes on the map:
Z042_06645: glycine dehydrogenase [K00281; EC 1.4.4.2]
Z042_07250: dihydrolipoamide dehydrogenase [K00382; EC 1.8.1.4]
Z042_06650: glycine cleavage system protein H [K02437]

Name of this pathway: One carbon pool by folate - Chania multitudinisentens
KEGG pathway sfo00670
Class: Metabolism > Metabolism of cofactors and vitamins

Modules complete in this genome:
Tetrahydrofolate biosynthesis, GTP => THF (M00126)
Cysteine biosynthesis, homocysteine + serine => cysteine (M00338)
Betaine biosynthesis, choline => betaine (M00555)
Glycine cleavage system (M00621)
